# beta-Alanine metabolism - Salvia splendens (scarlet sage)
KEGG pathway sspl00410
Organism: Salvia splendens (scarlet sage) (Eukaryotes > Plants > Eudicots > Mint family)
Derived from the reference map by orthology, which does not show that the pathway is active here.
Class: Metabolism > Metabolism of other amino acids

Pyrimidine degradation, uracil => beta-alanine, thymine => 3-aminoisobutanoate (module M00046, complete in this genome):
1) Uracil <=> 5,6-Dihydrouracil. 5,6-Dihydrouracil + NADP+ <=> Uracil + NADPH + H+ (R00978, EC 1.3.1.2). Catalysed by dihydropyrimidine dehydrogenase (NADP+): 121787038, 121760203, 121763093, 121763637.
2) 5,6-Dihydrouracil <=> 3-Ureidopropionate. 5,6-Dihydrouracil + H2O <=> 3-Ureidopropionate (R02269, EC 3.5.2.2). Catalysed by dihydropyrimidinase: 121749038, 121751714.
3) 3-Ureidopropionate <=> beta-Alanine. 3-Ureidopropionate + H2O <=> beta-Alanine + CO2 + Ammonia (R00905, EC 3.5.1.6). Catalysed by beta-ureidopropionase: 121802446, 121805699, 121806369, 121754925.
4) New starting compound: Thymine => (R)-5,6-Dihydrothymine. (R)-5,6-Dihydrothymine + NADP+ <=> Thymine + NADPH + H+ (R01415, EC 1.3.1.2). Catalysed by dihydropyrimidine dehydrogenase (NADP+): 121787038, 121760203, 121763093, 121763637.
5) (R)-5,6-Dihydrothymine => (R)-3-Ureidoisobutyrate. (R)-5,6-Dihydrothymine + H2O <=> (R)-3-Ureidoisobutyrate (R03055, EC 3.5.2.2). Catalysed by dihydropyrimidinase: 121749038, 121751714.
6) (R)-3-Ureidoisobutyrate => (R)-3-Amino-2-methylpropanoate. (R)-3-Ureidoisobutyrate + H2O <=> (R)-3-Amino-2-methylpropanoate + CO2 + Ammonia (R04666, EC 3.5.1.6). Catalysed by beta-ureidopropionase: 121802446, 121805699, 121806369, 121754925.

Malonate semialdehyde pathway, propanoyl-CoA => acetyl-CoA (module M00013, partly present):
1) Propanoyl-CoA <=> Propenoyl-CoA. Propanoyl-CoA + Oxygen <=> Propenoyl-CoA + Hydrogen peroxide (R12356, EC 1.3.3.6). Catalysed by acyl-CoA oxidase: 121799893, 121758986, 121746930, 121759975, 121792097, 121766045, 121796146, 121755586.
2) Propenoyl-CoA <=> 3-Hydroxypropionyl-CoA. 3-Hydroxypropionyl-CoA <=> Propenoyl-CoA + H2O (R03045, EC 4.2.1.17). Catalysed by enoyl-CoA hydratase: 121801444, 121796060.
3) 3-Hydroxypropionyl-CoA <=> 3-Hydroxypropanoate. 3-Hydroxypropanoate + CoA <=> 3-Hydroxypropionyl-CoA + H2O (R03158, EC 3.1.2.4). Catalysed by 3-hydroxyisobutyryl-CoA hydrolase: 121784357, 121745447, 121759745, 121762504, 121749712, 121751917, 121765765, 121809104, 121742493, 121755895.
4) 3-Hydroxypropanoate <=> 3-Oxopropanoate. 3-Hydroxypropanoate + NAD+ <=> 3-Oxopropanoate + NADH + H+ (R01608, EC 1.1.1.59). Catalysed by 3-hydroxyisobutyrate/3-hydroxypropionate dehydrogenase: 121746195.
5) 3-Oxopropanoate => Acetyl-CoA. 3-Oxopropanoate + CoA + NAD+ <=> Acetyl-CoA + CO2 + NADH + H+ (R00705, EC 1.2.1.18, 1.2.1.27). Catalysed by malonate-semialdehyde dehydrogenase (acetylating) / methylmalonate-semialdehyde dehydrogenase: 121758775, 121759450, 121753993, 121753994, 121755839. Alternatively: 3-Oxopropanoate + CoA + NADP+ <=> Acetyl-CoA + CO2 + NADPH + H+ (R00706, EC 1.2.1.18). Catalysed by malonate-semialdehyde dehydrogenase (acetylating) / methylmalonate-semialdehyde dehydrogenase: 121758775, 121759450, 121753993, 121753994, 121755839.

Further reactions:
* beta-Alanine => Pantothenate. ATP + (R)-Pantoate + beta-Alanine <=> AMP + Diphosphate + Pantothenate (R02473, EC 6.3.2.1). Catalysed by pantoate--beta-alanine ligase: 121762926, 121764565.
* L-Aspartate => beta-Alanine. L-Aspartate <=> beta-Alanine + CO2 (R00489, EC 4.1.1.15). Catalysed by glutamate decarboxylase: 121769971, 121787561, 121775219, 121777314, 121807364, 121768857, 121783195.
* Malonyl-CoA => Acetyl-CoA. Malonyl-CoA <=> Acetyl-CoA + CO2 (R00233, EC 4.1.1.9). Catalysed by malonyl-CoA decarboxylase: 121789365, 121804508, 121806265.
* Spermine => Spermidine + 3-Aminopropanal. Spermine + Oxygen + H2O <=> Spermidine + 3-Aminopropanal + Hydrogen peroxide (R09076, EC 1.5.3.16, 1.5.3.17). Catalysed by spermine oxidase: 121746455, 121805270, 121752720, 121809432; polyamine oxidase: 121757953, 121748844, 121753565; polyamine oxidase: 121785048, 121744847, 121785220, 121758703, 121786259, 121787529, 121742052, 121755793.
* 3-Aminopropanal => beta-Alanine. 3-Aminopropanal + NAD+ + H2O <=> beta-Alanine + NADH + H+ (R00904, EC 1.2.1.3). Catalysed by aldehyde dehydrogenase (NAD+): 121769907, 121811165, 121756856, 121758725, 121786119, 121787403, 121801245, 121774679, 121801869, 121748310, 121762588, 121777234, 121767169, 121781063, 121755808; aldehyde dehydrogenase family 7 member A1: 121772143, 121801193, 121789974, 121797122, 121769176.
* Spermidine => 1,3-Diaminopropane + 4-Aminobutyraldehyde. Spermidine + Oxygen + H2O <=> 1,3-Diaminopropane + 4-Aminobutyraldehyde + Hydrogen peroxide (R01914, EC 1.5.3.14). Catalysed by polyamine oxidase: 121757953, 121748844, 121753565.
* 4-Aminobutyraldehyde => 4-Aminobutanoate. 4-Aminobutyraldehyde + NAD+ + H2O <=> 4-Aminobutanoate + NADH + H+ (R02549, EC 1.2.1.3). Catalysed by aldehyde dehydrogenase (NAD+): 121769907, 121811165, 121756856, 121758725, 121786119, 121787403, 121801245, 121774679, 121801869, 121748310, 121762588, 121777234, 121767169, 121781063, 121755808; aldehyde dehydrogenase family 7 member A1: 121772143, 121801193, 121789974, 121797122, 121769176.
* 1,3-Diaminopropane => 3-Aminopropanal. 1,3-Diaminopropane + Oxygen + H2O <=> 3-Aminopropanal + Ammonia + Hydrogen peroxide (R03139, EC 1.4.3.21). Catalysed by primary-amine oxidase: 121798223, 121745155, 121799691, 121787762, 121748467, 121741046, 121742352, 121743652, 121783690, 121797409.
* Spermidine => 3-Aminopropanal. Spermidine + Oxygen + H2O <=> Putrescine + 3-Aminopropanal + Hydrogen peroxide (R09077, EC 1.5.3.17). Catalysed by polyamine oxidase: 121785048, 121744847, 121785220, 121758703, 121786259, 121787529, 121742052, 121755793.

Compounds on the reference map, across all species:
Acetyl-CoA; L-Aspartate; Malonyl-CoA; beta-Alanine; Propanoyl-CoA; Uracil; L-Histidine; 3-Oxopropanoate; Spermidine; 4-Aminobutanoate; Malonate; Carnosine; 5,6-Dihydrouracil; 4-Aminobutyraldehyde; Spermine; Propynoate; Pantothenate; Propenoyl-CoA; 1,3-Diaminopropane; 3-Hydroxypropanoate; N-Acetyl-beta-alanine; beta-Alanyl-N(pi)-methyl-L-histidine; beta-Alanyl-CoA; 3-Ureidopropionate; D-4'-Phosphopantothenate; Quinolinate; beta-Alanyl-L-arginine; beta-Alanyl-L-lysine; 3-Aminopropanal; 3-Hydroxypropionyl-CoA; beta-Nitropropanoate; 3-Aminopropiononitrile

Modules complete in this genome:
* Pyrimidine degradation, uracil => beta-alanine, thymine => 3-aminoisobutanoate (M00046)

Related pathways:
* Fatty acid biosynthesis; Pyrimidine metabolism; Alanine, aspartate and glutamate metabolism; Arginine and proline metabolism; Cyanoamino acid metabolism; Propanoate metabolism; Pantothenate and CoA biosynthesis
